L-tryptophan degradation to 2-amino-3-carboxymuconate semialdehyde

Organism: Zea mays NC350
Source: MaizeGDB_E2P2_NC350 E2P2 pathway table (computationally predicted pathway/genome database)

Reaction steps:
1. L-tryptophan + dioxygen => N-Formyl-L-kynurenine (EC 1.13.11.11, 1.13.11.52; RXN-8665)
   no enzyme is linked to this step in the database
2. N-Formyl-L-kynurenine + H2O => L-kynurenine + formate + H+ (EC 3.5.1.9; ARYLFORMAMIDASE-RXN)
   enzyme: arylformamidase, encoded by Zm00036ab212070, Zm00036ab240420, Zm00036ab316770
3. L-kynurenine + dioxygen + NADPH + H+ => 3-hydroxy-L-kynurenine + H2O + NADP+ (EC 1.14.13.9; KYNURENINE-3-MONOOXYGENASE-RXN)
   no enzyme is linked to this step in the database
4. 3-hydroxy-L-kynurenine + H2O => H+ + 3-hydroxyanthranilate + L-alanine (EC 3.7.1.3; 3-HYDROXY-KYNURENINASE-RXN)
   no enzyme is linked to this step in the database
5. 3-hydroxyanthranilate + dioxygen => H+ + 2-amino-3-carboxymuconate-6-semialdehyde (EC 1.13.11.6; 1.13.11.6-RXN)
   no enzyme is linked to this step in the database

Genes (3): Zm00036ab212070, Zm00036ab240420, Zm00036ab316770

Identifier: PWY-5651
Pathway class: L-tryptophan Degradation
Linked pathways: 2-amino-3-carboxymuconate-6-semialdehyde -> NAD biosynthesis from 2-amino-3-carboxymuconate semialdehyde
Evidence in the reference record: computational

Summary (from the reference record of this pathway):
This upstream portion of tryptophan degradation is found in many eukaryotes (iincluding all metazoa) and some prokaryotes. The compound aminocarboxymuconate semialdehyde, at which this pathway ends, is a branching point: it can be processed via 2-oxoadipate to be completely degraded to acetyl-CoA and ammonia, it can be channeled to form quinolinate, a precursor for NAD, or, as is the case in certain bacteria, it can be degraded via 2-ketopentenoate.

In mammals this pathway occurs in the cytoplasm.
